Transport, Inner Membrane in Paraburkholderia acidipaludis NBRC 101816 (part 1 of 2)
Subsystem of EMBL GEMs Paraburkholderia acidipaludis NBRC 101816, a genome-scale metabolic model of Paraburkholderia acidipaludis NBRC 101816. It holds 174 reactions and 133 genes.
The model file names no subsystems; reactions are grouped by the subsystem or pathway that their identifiers have in BiGG, VMH, KEGG or MetaCyc, so a group may be only a fragment of its pathway.

- 1,2-Diacyl-sn-glycerol (ditetradec-7-enoyl, n-C14:1) [periplasm] → 1,2-Diacyl-sn-glycerol (ditetradec-7-enoyl, n-C14:1) [cytosol]. 1,2 diacylglycerol transport via flipping (periplasm to cytoplasm, n-C14:1), no gene assigned.
- 1,2-Diacyl-sn-glycerol (dihexadec-9-enoyl, n-C16:1) [periplasm] → 1,2-Diacyl-sn-glycerol (dihexadec-9-enoyl, n-C16:1) [cytosol]. 1,2 diacylglycerol transport via flipping (periplasm to cytoplasm, n-C16:1), no gene assigned.
- 2-Acyl-sn-glycero-3-phosphoethanolamine (n-C12:0) [periplasm] → 2-Acyl-sn-glycero-3-phosphoethanolamine (n-C12:0) [cytosol]. 2-Acyl-sn-glycero-3-phosphoethanolamine (n-C12:0) transporter via facilitated diffusion (periplasm), encoded by WP_027793591.1.
- 2-Acyl-sn-glycero-3-phosphoethanolamine (n-C14:0) [periplasm] → 2-Acyl-sn-glycero-3-phosphoethanolamine (n-C14:0) [cytosol]. 2-Acyl-sn-glycero-3-phosphoethanolamine (n-C14:0) transporter via facilitated diffusion (periplasm), encoded by WP_027793591.1.
- 2-Acyl-sn-glycero-3-phosphoethanolamine (n-C14:1) [periplasm] → 2-Acyl-sn-glycero-3-phosphoethanolamine (n-C14:1) [cytosol]. 2-Acyl-sn-glycero-3-phosphoethanolamine (n-C14:1) transporter via facilitated diffusion (periplasm), encoded by WP_027793591.1.
- 2-Acyl-sn-glycero-3-phosphoethanolamine (n-C16:0) [periplasm] → 2-Acyl-sn-glycero-3-phosphoethanolamine (n-C16:0) [cytosol]. 2-Acyl-sn-glycero-3-phosphoethanolamine (n-C16:0) transporter via facilitated diffusion (periplasm), encoded by WP_027793591.1.
- 2-Acyl-sn-glycero-3-phosphoethanolamine (n-C16:1) [periplasm] → 2-Acyl-sn-glycero-3-phosphoethanolamine (n-C16:1) [cytosol]. 2-Acyl-sn-glycero-3-phosphoethanolamine (n-C16:1) transporter via facilitated diffusion (periplasm), encoded by WP_027793591.1.
- 2-Acyl-sn-glycero-3-phosphoethanolamine (n-C18:0) [periplasm] → 2-Acyl-sn-glycero-3-phosphoethanolamine (n-C18:0) [cytosol]. 2-Acyl-sn-glycero-3-phosphoethanolamine (n-C18:0) transporter via facilitated diffusion (periplasm), encoded by WP_027793591.1.
- 2-Acyl-sn-glycero-3-phosphoethanolamine (n-C18:1) [periplasm] → 2-Acyl-sn-glycero-3-phosphoethanolamine (n-C18:1) [cytosol]. 2-Acyl-sn-glycero-3-phosphoethanolamine (n-C18:1) transporter via facilitated diffusion (periplasm), encoded by WP_027793591.1.
- 2-Acyl-sn-glycero-3-phosphoglycerol (n-C12:0) [periplasm] → 2-Acyl-sn-glycero-3-phosphoglycerol (n-C12:0) [cytosol]. 2-Acyl-sn-glycero-3-phosphoglycerol (n-C12:0) transporter via facilitated diffusion (periplasm), encoded by WP_027793591.1.
- 2-Acyl-sn-glycero-3-phosphoglycerol (n-C14:0) [periplasm] → 2-Acyl-sn-glycero-3-phosphoglycerol (n-C14:0) [cytosol]. 2-Acyl-sn-glycero-3-phosphoglycerol (n-C14:0) transporter via facilitated diffusion (periplasm), encoded by WP_027793591.1.
- 2-Acyl-sn-glycero-3-phosphoglycerol (n-C14:1) [periplasm] → 2-Acyl-sn-glycero-3-phosphoglycerol (n-C14:1) [cytosol]. 2-Acyl-sn-glycero-3-phosphoglycerol (n-C14:1) transporter via facilitated diffusion (periplasm), encoded by WP_027793591.1.
- 2-Acyl-sn-glycero-3-phosphoglycerol (n-C16:0) [periplasm] → 2-Acyl-sn-glycero-3-phosphoglycerol (n-C16:0) [cytosol]. 2-Acyl-sn-glycero-3-phosphoglycerol (n-C16:0) transporter via facilitated diffusion (periplasm), encoded by WP_027793591.1.
- 2-Acyl-sn-glycero-3-phosphoglycerol (n-C16:1) [periplasm] → 2-Acyl-sn-glycero-3-phosphoglycerol (n-C16:1) [cytosol]. 2-Acyl-sn-glycero-3-phosphoglycerol (n-C16:1) transporter via facilitated diffusion (periplasm), encoded by WP_027793591.1.
- 2-Acyl-sn-glycero-3-phosphoglycerol (n-C18:0) [periplasm] → 2-Acyl-sn-glycero-3-phosphoglycerol (n-C18:0) [cytosol]. 2-Acyl-sn-glycero-3-phosphoglycerol (n-C18:0) transporter via facilitated diffusion (periplasm), encoded by WP_027793591.1.
- 2-Acyl-sn-glycero-3-phosphoglycerol (n-C18:1) [periplasm] → 2-Acyl-sn-glycero-3-phosphoglycerol (n-C18:1) [cytosol]. 2-Acyl-sn-glycero-3-phosphoglycerol (n-C18:1) transporter via facilitated diffusion (periplasm), encoded by WP_027793591.1.
- H+ [periplasm] + 2-Dehydro-D-gluconate [periplasm] → H+ [cytosol] + 2-Dehydro-D-gluconate [cytosol]. 2DHGLCNkt tpp, no gene assigned.
- H+ [periplasm] + 3,4-Dihydroxybenzoate [periplasm] ⇌ H+ [cytosol] + 3,4-Dihydroxybenzoate [cytosol]. 3,4DHBZ1t LPAREN pp RPAREN, encoded by WP_027796121.1.
- 3,4-Dihydroxy-trans-cinnamate [periplasm] ⇌ 3,4-Dihydroxy-trans-cinnamate [cytosol]. DHCINM transport via diffusion   periplasm, no gene assigned.
- H+ [periplasm] + 4-Hydroxyphenylacetate [periplasm] → H+ [cytosol] + 4-Hydroxyphenylacetate [cytosol]. 4 hydroxyphenylacetate transport in via proton symport periplasm, encoded by WP_027794707.1 or WP_027795604.1 or WP_027795692.1 or WP_027795951.1 or WP_027796930.1 or WP_027797454.1 or WP_027797569.1 or WP_084168269.1.
- Acetate [periplasm] + H+ [periplasm] ⇌ Acetate [cytosol] + H+ [cytosol]. Acetate reversible transport via proton symport (periplasm), encoded by WP_027793357.1 or WP_027797637.1.
- Acetate [periplasm] + Sodium [periplasm] ⇌ Acetate [cytosol] + Sodium [cytosol]. Na+/Acetate symport (periplasm), encoded by WP_027797412.1 or WP_027797637.1.
- Adenine [periplasm] + H+ [periplasm] ⇌ Adenine [cytosol] + H+ [cytosol]. Adenine transport via proton symport (reversible) (periplasm), encoded by WP_027795097.1.
- ATP [cytosol] + H2O [cytosol] + D-Alanyl-D-alanine [periplasm] → ADP [cytosol] + D-Alanyl-D-alanine [cytosol] + H+ [cytosol] + Phosphate [cytosol]. D-alanyl-D-alanine (DalaDala) transport via ABC system (periplasm), encoded by (WP_027792961.1 and WP_027792963.1 and WP_027792964.1 and WP_027792965.1 and WP_043200656.1) or (WP_027792961.1 and WP_027792963.1 and WP_027792965.1 and WP_027797800.1 and WP_043200656.1).
- Allantoin [periplasm] + H+ [periplasm] ⇌ Allantoin [cytosol] + H+ [cytosol]. Allantoin transport in via proton symport (periplasm), encoded by WP_027793731.1.
- Arsenite [cytosol] + Sodium [periplasm] → Sodium [cytosol] + Arsenite [periplasm]. Arsenite transporter via sodium antiport (periplasm), encoded by WP_027794544.1.
- L-Aspartate [periplasm] + 2 H+ [periplasm] → L-Aspartate [cytosol] + 2 H+ [cytosol]. Aspartate transport via proton symport (2 H) (periplasm), encoded by WP_027793357.1.
- L-Aspartate [periplasm] + H+ [periplasm] → L-Aspartate [cytosol] + H+ [cytosol]. L-aspartate transport in via proton symport (periplasm), encoded by WP_027797764.1.
- ATP [cytosol] + H2O [cytosol] + Butanesulfonate [periplasm] → ADP [cytosol] + Butanesulfonate [cytosol] + H+ [cytosol] + Phosphate [cytosol]. Butanesulfonate transport via ABC system (periplasm), no gene assigned.
- Butyrate (n-C4:0) [periplasm] + H+ [periplasm] ⇌ Butyrate (n-C4:0) [cytosol] + H+ [cytosol]. Butyrate transport via proton symport, reversible (periplasm), encoded by WP_027794036.1 or WP_027797637.1.
- Butyrate (n-C4:0) [periplasm] + Sodium [periplasm] → Butyrate (n-C4:0) [cytosol] + Sodium [cytosol]. Butyrate transport via sodium symport (periplasm), encoded by WP_027797637.1.
- H+ [periplasm] + Benzaldehyde [periplasm] → H+ [cytosol] + Benzaldehyde [cytosol]. Benzaldehyde transport in via proton symport (periplasm), no gene assigned.
- H+ [periplasm] + Benzoate [periplasm] → H+ [cytosol] + Benzoate [cytosol]. Benzoate transport in via proton symport (periplasm), encoded by WP_027793357.1 or WP_043203898.1.
- ATP [cytosol] + H2O [cytosol] + Calcium [periplasm] → ADP [cytosol] + Calcium [cytosol] + H+ [cytosol] + Phosphate [cytosol]. Calcium transport via ABC system (periplasm) (EC 3.6.3.8), encoded by WP_043202653.1.
- ATP [cytosol] + H2O [cytosol] + Cys-Gly [periplasm] → ADP [cytosol] + Cys-Gly [cytosol] + H+ [cytosol] + Phosphate [cytosol]. L-Cysteinylglycine (Cys-Gly) transport via ABC system (periplasm), encoded by (WP_027792961.1 and WP_027792963.1 and WP_027792964.1 and WP_027792965.1 and WP_043200656.1) or (WP_027792961.1 and WP_027792963.1 and WP_027792965.1 and WP_027797800.1 and WP_043200656.1).
- Choline [periplasm] + H+ [periplasm] → Choline [cytosol] + H+ [cytosol]. Choline transport via proton symport (periplasm), encoded by WP_043202123.1.
- CO2 [periplasm] ⇌ CO2 [cytosol]. CO2 transporter via diffusion (periplasm), spontaneous (no gene).
- Coniferol [periplasm] ⇌ Coniferol [cytosol]. Conyferyl alcohol transport via diffusion   periplasm, no gene assigned.
- L-Carnitine [periplasm] + H+ [periplasm] ⇌ L-Carnitine [cytosol] + H+ [cytosol]. L-carnitine outward transport (H+ antiport), encoded by WP_027793464.1.
- ATP [cytosol] + H2O [cytosol] + Chromate [periplasm] → ADP [cytosol] + H+ [cytosol] + Phosphate [cytosol] + Chromate [cytosol]. Chromate transport via ABC system (periplasm), encoded by WP_027797213.1 and WP_027797214.1 and WP_027797215.1 and WP_043203629.1.
- ATP [cytosol] + H2O [cytosol] + Crotonobetaine [periplasm] → ADP [cytosol] + Crotonobetaine [cytosol] + H+ [cytosol] + Phosphate [cytosol]. Crotonobetaine transport via ABC system (periplasm), no gene assigned.
- Crotonobetaine [periplasm] + H+ [periplasm] ⇌ Crotonobetaine [cytosol] + H+ [cytosol]. Cronobetaine outward transport (H+ antiport), encoded by WP_027793464.1.
- Cyanate [periplasm] + H+ [periplasm] → Cyanate [cytosol] + H+ [cytosol]. Cyanate transport via proton symport (periplasm), encoded by WP_043202073.1.
- D-Alanine [periplasm] + H+ [periplasm] → D-Alanine [cytosol] + H+ [cytosol]. D-alanine transport in via proton symport (periplasm), no gene assigned.
- H+ [periplasm] + D-Lactate [periplasm] ⇌ H+ [cytosol] + D-Lactate [cytosol]. D-lactate transport via proton symport (periplasm), encoded by WP_027793455.1.
- H+ [periplasm] + 1-deoxy-D-xylulose [periplasm] → 1-deoxy-D-xylulose [cytosol] + H+ [cytosol]. 1-deoxy-d-xyluose transport, no gene assigned.
- ATP [cytosol] + H2O [cytosol] + Ethanesulfonate [periplasm] → ADP [cytosol] + Ethanesulfonate [cytosol] + H+ [cytosol] + Phosphate [cytosol]. Ethanesulfonate transport via ABC system (periplasm), encoded by WP_027793354.1 and WP_027793355.1 and WP_043200981.1.
- Ethanol [periplasm] ⇌ Ethanol [cytosol]. Ethanol reversible transport via diffusion (periplasm), spontaneous (no gene).
- GTP [cytosol] + H2O [cytosol] + Fe2+ [periplasm] → Fe2+ [cytosol] + GDP [cytosol] + H+ [cytosol] + Phosphate [cytosol]. Iron (II) transport via ABC system (GTP) (periplasm), encoded by WP_027797895.1.
- GTP [cytosol] + H2O [cytosol] + Fe3+ [periplasm] → Fe3+ [cytosol] + GDP [cytosol] + H+ [cytosol] + Phosphate [cytosol]. Iron (III) transport via ABC system (GTP) (periplasm), encoded by WP_027797895.1.
- Enterochelin [cytosol] + H+ [periplasm] → H+ [cytosol] + Enterochelin [periplasm]. Enterochelin transport (secretion), no gene assigned.
- Fumarate [periplasm] + 2 H+ [periplasm] → Fumarate [cytosol] + 2 H+ [cytosol]. Fumarate transport via proton symport (2 H) (periplasm), encoded by WP_027793357.1.
- ATP [cytosol] + H2O [cytosol] + D-Galactose [periplasm] → ADP [cytosol] + D-Galactose [cytosol] + H+ [cytosol] + Phosphate [cytosol]. D-galactose transport via ABC system (periplasm) (EC 3.6.3.17), encoded by (WP_027793398.1 and WP_027796967.1 and WP_027796968.1 and WP_027796970.1) or (WP_027796967.1 and WP_027796968.1 and WP_027796969.1 and WP_027796970.1).
- L-Galactonate [periplasm] + H+ [periplasm] → L-Galactonate [cytosol] + H+ [cytosol]. L-galactonate transport via proton symport (periplasm), encoded by WP_027796930.1.
- D-Galactonate [periplasm] + H+ [periplasm] → D-Galactonate [cytosol] + H+ [cytosol]. D-galactonate transport via proton symport (periplasm), encoded by WP_027794813.1 or WP_043202570.1.
- D-Galactarate [periplasm] + H+ [periplasm] ⇌ D-Galactarate [cytosol] + H+ [cytosol]. D-galactarte transport via proton symport, reversible (periplasm), encoded by WP_027794813.1.
- D-Galacturonate [periplasm] + H+ [periplasm] ⇌ D-Galacturonate [cytosol] + H+ [cytosol]. D-galacturonate transport via proton symport, reversible (periplasm), encoded by WP_027797691.1.
- ATP [cytosol] + H2O [cytosol] + D-Glucose [periplasm] → ADP [cytosol] + D-Glucose [cytosol] + H+ [cytosol] + Phosphate [cytosol]. D-glucose transport via ABC system (periplasm) (EC 3.6.3.17), encoded by WP_027795424.1 and WP_027795426.1 and WP_043202256.1 and WP_043203171.1.
- D-Gluconate [periplasm] + H+ [periplasm] ⇌ D-Gluconate [cytosol] + H+ [cytosol]. D-gluconate transport via proton symport, reversible (periplasm), encoded by WP_027795849.1.
- D-Glucarate [periplasm] + H+ [periplasm] ⇌ D-Glucarate [cytosol] + H+ [cytosol]. D-glucarate transport via proton symport, reversible (periplasm), encoded by WP_027794813.1.
- D-Glucose [periplasm] + H+ [periplasm] → D-Glucose [cytosol] + H+ [cytosol]. D-glucose transport in via proton symport (periplasm), encoded by WP_027797600.1 or WP_052408826.1.
- D-Glucuronate [periplasm] + H+ [periplasm] ⇌ D-Glucuronate [cytosol] + H+ [cytosol]. D-glucuronate transport via proton symport, reversible (periplasm), encoded by WP_027797691.1.
- L-Glutamate [periplasm] + H+ [periplasm] ⇌ L-Glutamate [cytosol] + H+ [cytosol]. L-glutamate transport via proton symport, reversible (periplasm), encoded by WP_027797764.1.
- Glycine betaine [periplasm] + H+ [periplasm] → Glycine betaine [cytosol] + H+ [cytosol]. Glycine betaine transport via proton symport (periplasm), encoded by WP_027793464.1 or WP_043202123.1.
- Phosphate [cytosol] + Glycerol 3-phosphate [periplasm] → Glycerol 3-phosphate [cytosol] + Phosphate [periplasm]. Glycerol-3-phosphate : phosphate antiporter (periplasm), no gene assigned.
- (R)-Glycerate [periplasm] + H+ [periplasm] ⇌ (R)-Glycerate [cytosol] + H+ [cytosol]. D-glycerate transport via proton symport, reversible (periplasm), encoded by WP_027794813.1.
- Glycolate [periplasm] + H+ [periplasm] ⇌ Glycolate [cytosol] + H+ [cytosol]. Glycolate transport via proton symport, reversible (periplasm), encoded by WP_027793455.1.
- Glycolate [periplasm] + Sodium [periplasm] → Glycolate [cytosol] + Sodium [cytosol]. Glycolate transport via sodium symport (periplasm), encoded by WP_027797412.1.
- Glycerol [cytosol] ⇌ Glycerol [periplasm]. Glycerol transport via channel (periplasm), spontaneous (no gene).
- Glycine [periplasm] + H+ [periplasm] → Glycine [cytosol] + H+ [cytosol]. Glycine transport in via proton symport (periplasm), encoded by WP_043202123.1.
- ATP [cytosol] + H2O [cytosol] + Reduced glutathione [periplasm] → ADP [cytosol] + Reduced glutathione [cytosol] + H+ [cytosol] + Phosphate [cytosol]. Reduced glutathione via ABC system (periplasm), encoded by WP_027793573.1 and WP_027793574.1 and WP_027794158.1 and WP_027794159.1.
- H2O [periplasm] ⇌ H2O [cytosol]. H2O transport via diffusion (periplasm), encoded by WP_027793030.1 (can also be spontaneous).
- H+ [periplasm] + Hexanoate (n-C6:0) [periplasm] ⇌ H+ [cytosol] + Hexanoate (n-C6:0) [cytosol]. Hexanoate transport via proton symport, reversible (periplasm), encoded by WP_027794036.1.
- ATP [cytosol] + H2O [cytosol] + L-Histidine [periplasm] → ADP [cytosol] + H+ [cytosol] + L-Histidine [cytosol] + Phosphate [cytosol]. L-histidine transport via ABC system (periplasm) (EC 3.6.3.21), encoded by (WP_027795028.1 and WP_027795595.1 and WP_027795596.1 and WP_027797862.1) or (WP_027795594.1 and WP_027795595.1 and WP_027795596.1 and WP_027796465.1) or (WP_027795594.1 and WP_027795595.1 and WP_027795596.1 and WP_027797862.1) or (WP_027795594.1 and WP_027795596.1 and WP_027797862.1 and WP_084168725.1).
- H+ [periplasm] + L-Histidine [periplasm] ⇌ H+ [cytosol] + L-Histidine [cytosol]. L-histidine reversible transport via proton symport (periplasm), encoded by WP_027793727.1.
- H+ [periplasm] + Isocitrate [periplasm] ⇌ H+ [cytosol] + Isocitrate [cytosol]. ICITt kt, encoded by WP_027797741.1.
- ATP [cytosol] + H2O [cytosol] + L-Isoleucine [periplasm] → ADP [cytosol] + H+ [cytosol] + L-Isoleucine [cytosol] + Phosphate [cytosol]. L-isoleucine transport via ABC system (periplasm), encoded by (WP_027793058.1 and WP_027794597.1 and WP_027797482.1 and WP_027797483.1 and WP_027797484.1) or (WP_027793058.1 and WP_027797482.1 and WP_027797483.1 and WP_027797484.1 and WP_027797485.1) or (WP_027793078.1 and WP_027793079.1 and WP_027793080.1 and WP_027794129.1 and WP_027797447.1) or (WP_027795830.1 and WP_027797482.1 and WP_027797483.1 and WP_027797484.1 and WP_027797485.1) or (WP_027797482.1 and WP_027797483.1 and WP_027797484.1 and WP_027797485.1 and WP_027797486.1).
- ATP [cytosol] + H2O [cytosol] + Isethionic acid [periplasm] → ADP [cytosol] + H+ [cytosol] + Isethionic acid [cytosol] + Phosphate [cytosol]. Isethionate transport via ABC system (periplasm), encoded by WP_027793354.1 and WP_027793355.1 and WP_043200981.1.
- ATP [cytosol] + H2O [cytosol] + KDO(2)-lipid IV(A) [cytosol] → ADP [cytosol] + H+ [cytosol] + Phosphate [cytosol] + KDO(2)-lipid IV(A) [periplasm]. KDO(2)-lipid IV A transport via ABC system (periplasm), encoded by WP_027795521.1 or WP_027797710.1.
- ATP [cytosol] + H2O [cytosol] + L-Leucine [periplasm] → ADP [cytosol] + H+ [cytosol] + L-Leucine [cytosol] + Phosphate [cytosol]. L-leucine transport via ABC system (periplasm), encoded by (WP_027797482.1 and WP_027797483.1 and WP_027797484.1 and WP_027797485.1) or (WP_027793058.1 and WP_027794597.1 and WP_027797482.1 and WP_027797483.1 and WP_027797484.1) or (WP_027793058.1 and WP_027797482.1 and WP_027797483.1 and WP_027797484.1 and WP_027797485.1) or (WP_027793078.1 and WP_027793079.1 and WP_027793080.1 and WP_027794129.1 and WP_027797447.1) or (WP_027793277.1 and WP_027794597.1 and WP_027797482.1 and WP_027797483.1 and WP_027797484.1) or (WP_027793277.1 and WP_027797482.1 and WP_027797483.1 and WP_027797484.1 and WP_027797485.1) or (WP_027795830.1 and WP_027797482.1 and WP_027797483.1 and WP_027797484.1 and WP_027797485.1) or (WP_027797482.1 and WP_027797483.1 and WP_027797484.1 and WP_027797485.1 and WP_027797486.1).
- H+ [periplasm] + L-Lactate [periplasm] ⇌ H+ [cytosol] + L-Lactate [cytosol]. L-lactate reversible transport via proton symport (periplasm), encoded by WP_027793455.1.
- 2 H+ [periplasm] + D-Malate [periplasm] → 2 H+ [cytosol] + D-Malate [cytosol]. D-Malate transport via proton symport (2 H) (periplasm), encoded by WP_027793357.1.
- 2 H+ [periplasm] + L-Malate [periplasm] → 2 H+ [cytosol] + L-Malate [cytosol]. Malate transport via proton symport (2 H) (periplasm), encoded by WP_027793357.1.
- Melibiose [cytosol] + H+ [periplasm] → H+ [cytosol] + Melibiose [periplasm]. Melibiose transport in via antiport (periplasm), encoded by WP_027794300.1 or WP_027795740.1.
- Methanol [periplasm] ⇌ Methanol [cytosol]. Methanol reversible transport via diffusion (periplasm), spontaneous (no gene).
- H+ [periplasm] + Mn2+ [periplasm] → H+ [cytosol] + Mn2+ [cytosol]. Manganese (Mn+2) transport in via proton symport (periplasm), encoded by WP_027794672.1.
- ATP [cytosol] + H2O [cytosol] + Methanesulfonate [periplasm] → ADP [cytosol] + H+ [cytosol] + Methanesulfonate [cytosol] + Phosphate [cytosol]. Methanesulfonate transport via ABC system (periplasm), encoded by WP_027793354.1 and WP_027793355.1 and WP_043200981.1.
- Potassium [cytosol] + Ammonium [periplasm] → Ammonium [cytosol] + Potassium [periplasm]. Ammonium transport out via K+ antiport (periplasm), encoded by WP_027796489.1.
- ATP [cytosol] + H2O [cytosol] + Nitrate [periplasm] → ADP [cytosol] + H+ [cytosol] + Nitrate [cytosol] + Phosphate [cytosol]. Nitrate transport via ABC system (periplasm) (EC 3.6.3.26), encoded by WP_027795586.1 and WP_027797061.1.
- H+ [periplasm] + Nitrate [periplasm] → H+ [cytosol] + Nitrate [cytosol]. Nitrate transport in via proton symport (periplasm), encoded by WP_043201395.1.
- 2 H+ [periplasm] + Oxaloacetate [periplasm] → 2 H+ [cytosol] + Oxaloacetate [cytosol]. Oxaloacetate transport via proton symport 2 H  periplasm, encoded by WP_027793357.1.
- ATP [cytosol] + H2O [cytosol] + Ornithine [periplasm] → ADP [cytosol] + H+ [cytosol] + Ornithine [cytosol] + Phosphate [cytosol]. Ornithine transport via ABC system (periplasm) (EC 3.6.3.21), encoded by (WP_027795595.1 and WP_027795596.1 and WP_027796465.1) or (WP_027795594.1 and WP_027795595.1 and WP_027795596.1 and WP_027796465.1) or (WP_027795594.1 and WP_027795595.1 and WP_027795596.1 and WP_027797862.1) or (WP_027795594.1 and WP_027795596.1 and WP_027797862.1 and WP_084168725.1).
- 2 H+ [periplasm] + Orotate [periplasm] → 2 H+ [cytosol] + Orotate [cytosol]. Orotate transport via proton symport (2 H) (periplasm), encoded by WP_027793357.1.
- Formate [cytosol] + Oxalate [periplasm] ⇌ Oxalate [cytosol] + Formate [periplasm]. Oxalate:Formate antiporter (periplasm), no gene assigned.
- ATP [cytosol] + H2O [cytosol] + 1,2-didodecanoyl-sn-glycerol 3-phosphate [cytosol] → ADP [cytosol] + H+ [cytosol] + Phosphate [cytosol] + 1,2-didodecanoyl-sn-glycerol 3-phosphate [periplasm]. Phosphatidate transport via ABC system (n-C12:0, periplasm), encoded by WP_027795521.1 or WP_027797710.1.
- ATP [cytosol] + H2O [cytosol] + 1,2-ditetradecanoyl-sn-glycerol 3-phosphate [cytosol] → ADP [cytosol] + H+ [cytosol] + Phosphate [cytosol] + 1,2-ditetradecanoyl-sn-glycerol 3-phosphate [periplasm]. Phosphatidate transport via ABC system (n-C14:0, periplasm), encoded by WP_027795521.1 or WP_027797710.1.